Protein neddylation in Strigops habroptila

Class: Protein modification. Proteins placed by automatic annotation (unreviewed entries).

Other members. Genes: NAE1 (A0A672UB28), UBA3 (A0A672UDB0)
